Lipid IV(A) biosynthesis in Flavobacterium sangjuense

Class: Glycolipid biosynthesis. Proteins placed by automatic annotation (unreviewed entries).

Sub-pathway: lipid IV(A) from (3R)-3-hydroxytetradecanoyl-[acyl-carrier-protein] and UDP-N-acetyl-alpha-D-glucosamine
Step 2 of 6: UDP-3-O-acyl-N-acetylglucosamine deacetylase (EC 3.5.1.108); 3-hydroxyacyl-[acyl-carrier-protein] dehydratase (EC 4.2.1.59). Genes: fabZ (GS03_02144, A0A4P7PVA4)
  a UDP-3-O-[(3R)-3-hydroxyacyl]-N-acetyl-alpha-D-glucosamine + H2O = a UDP-3-O-[(3R)-3-hydroxyacyl]-alpha-D-glucosamine + acetate [RHEA:67816]
  a (3R)-hydroxyacyl-[ACP] = a (2E)-enoyl-[ACP] + H2O [RHEA:13097]
Step 6 of 6: tetraacyldisaccharide 4'-kinase (EC 2.7.1.130). Genes: lpxK (GS03_02495, A0A4P7PY00)
  a lipid A disaccharide + ATP = a lipid IVA + ADP + H(+) [RHEA:67840]
